A KEGG organism pathway
Organism: Rhodoluna lacicola (Prokaryotes > Bacteria > Actinomycetota > Rhodoluna)
The steps and any description are KEGG's general ones. This genome's genes are matched to them by orthology.

Reactions:
  OPC8-CoA => trans-2-Enoyl-OPC8-CoA. OPC8-CoA + FAD <=> trans-2-Enoyl-OPC8-CoA + FADH2 (R07888, EC 1.3.3.6). Catalysed by acyl-CoA oxidase: Rhola_00013200.
  3-Oxo-OPC8-CoA => OPC6-CoA. OPC6-CoA + Acetyl-CoA <=> CoA + 3-Oxo-OPC8-CoA (R07891, EC 2.3.1.16). Catalysed by acetyl-CoA acyltransferase: Rhola_00013190.
  OPC6-CoA => trans-2-Enoyl-OPC6-CoA. OPC6-CoA + FAD <=> trans-2-Enoyl-OPC6-CoA + FADH2 (R07892, EC 1.3.3.6). Catalysed by acyl-CoA oxidase: Rhola_00013200.
  3-Oxo-OPC6-CoA => OPC4-CoA. OPC4-CoA + Acetyl-CoA <=> CoA + 3-Oxo-OPC6-CoA (R07895, EC 2.3.1.16). Catalysed by acetyl-CoA acyltransferase: Rhola_00013190.
  OPC4-CoA => trans-2-Enoyl-OPC4-CoA. OPC4-CoA + FAD <=> trans-2-Enoyl-OPC4-CoA + FADH2 (R07896, EC 1.3.3.6). Catalysed by acyl-CoA oxidase: Rhola_00013200.
  3-Oxo-OPC4-CoA => (+)-7-Isojasmonic acid CoA. (+)-7-Isojasmonic acid CoA + Acetyl-CoA <=> CoA + 3-Oxo-OPC4-CoA (R07899, EC 2.3.1.16). Catalysed by acetyl-CoA acyltransferase: Rhola_00013190.

The pathway described above: alpha-Linolenic acid metabolism - Rhodoluna lacicola
KEGG pathway rla00592
Class: Metabolism > Lipid metabolism
